# Mismatch repair - Pseudomonas wayambapalatensis
KEGG pathway pwy03430
Organism: Pseudomonas wayambapalatensis (Prokaryotes > Bacteria > other Gammaproteobacteria > Pseudomonas)
The steps and any description are KEGG's general ones. This genome's genes are matched to them by orthology.
Class: Genetic Information Processing > Replication and repair

Genes
- mutS (HU734_006575): DNA mismatch repair protein MutS [K03555]
- mutL (HU734_003505): DNA mismatch repair endonuclease MutL [K03572]
- uvrD (HU734_001100): DNA helicase II [K03657; EC 5.6.2.4]
- sbcB (HU734_006045): exodeoxyribonuclease I [K01141; EC 3.1.11.1]
- xseA (HU734_020640): exodeoxyribonuclease VII large subunit [K03601; EC 3.1.11.6]
- HU734_023210: exodeoxyribonuclease VII small subunit [K03602; EC 3.1.11.6]
- recJ (HU734_020300): single-stranded-DNA-specific exonuclease RecJ [K07462; EC 3.1.-.-]
- HU734_010200: single-stranded DNA-binding protein [K03111]
- HU734_023475: single-stranded DNA-binding protein [K03111]
- dnaE (HU734_006485): DNA polymerase III subunit alpha [K02337; EC 2.7.7.7]
- dnaN (HU734_000880): DNA polymerase III subunit beta [K02338; EC 2.7.7.7]
- dnaX (HU734_017725): DNA polymerase III subunit gamma/tau [K02343; EC 2.7.7.7]
- holA (HU734_022940): DNA polymerase III subunit delta [K02340; EC 2.7.7.7]
- HU734_018185: DNA polymerase III subunit delta' [K02341; EC 2.7.7.7]
- dnaQ (HU734_009565): DNA polymerase III subunit epsilon [K02342; EC 2.7.7.7]
- HU734_020850: DNA polymerase III subunit chi [K02339; EC 2.7.7.7]
- ligB (HU734_003095): NAD-dependent DNA ligase LigB [K01972; EC 6.5.1.2]
- ligA (HU734_017765): NAD-dependent DNA ligase LigA [K01972; EC 6.5.1.2]
